# KN538949.1_FG014 targets

Organism: Oryza longistaminata
Source: PlantRegMap
Method: promoter motif matches that lie in conserved elements or pass the FunTFBS conservation filter

Targets with a functional binding site (FunTFBS) (41):
KN538921.1_FG003, KN541741.1_FG002, KN538853.1_FG005, KN538873.1_FG001, KN538835.1_FG030, KN538727.1_FG051, KN538725.1_FG061, KN538901.1_FG030, KN542009.1_FG003, KN539196.1_FG010, KN540965.1_FG001, KN539119.1_FG016, KN538922.1_FG017, KN539432.1_FG012, KN539176.1_FG001, KN538948.1_FG010, KN538688.1_FG047, KN539176.1_FG003, KN538724.1_FG038, KN538724.1_FG004, KN538974.1_FG002, KN542280.1_FG001, KN539603.1_FG001, KN539185.1_FG005, KN539014.1_FG005,
KN538826.1_FG055, KN542830.1_FG003, KN538838.1_FG008, KN538734.1_FG002, KN538864.1_FG012, KN539181.1_FG006, KN538689.1_FG080, KN540058.1_FG005, KN538785.1_FG045, KN538704.1_FG036, KN539007.1_FG013, KN538690.1_FG041, KN541164.1_FG002, KN539086.1_FG015, KN538886.1_FG016, KN539176.1_FG010

Targets with a motif in a conserved element (114):
KN538681.1_FG013, KN538681.1_FG257, KN538684.1_FG187, KN538686.1_FG048, KN538686.1_FG091, KN538687.1_FG138, KN538687.1_FG187, KN538688.1_FG188, KN538690.1_FG093, KN538691.1_FG002, KN538691.1_FG095, KN538691.1_FG096, KN538691.1_FG102, KN538698.1_FG002, KN538699.1_FG005, KN538699.1_FG080, KN538702.1_FG019, KN538702.1_FG114, KN538705.1_FG006, KN538708.1_FG004, KN538715.1_FG126, KN538718.1_FG013, KN538721.1_FG051, KN538723.1_FG061, KN538738.1_FG025,
KN538743.1_FG012, KN538750.1_FG046, KN538751.1_FG016, KN538751.1_FG017, KN538755.1_FG010, KN538766.1_FG019, KN538775.1_FG044, KN538781.1_FG015, KN538794.1_FG033, KN538800.1_FG033, KN538800.1_FG041, KN538806.1_FG017, KN538814.1_FG002, KN538834.1_FG010, KN538853.1_FG008, KN538868.1_FG002, KN538868.1_FG015, KN538873.1_FG018, KN538878.1_FG030, KN538883.1_FG005, KN538902.1_FG020, KN538919.1_FG016, KN538920.1_FG013, KN538935.1_FG010, KN538949.1_FG014,
KN538950.1_FG014, KN538977.1_FG009, KN538977.1_FG020, KN538986.1_FG024, KN539000.1_FG003, KN539003.1_FG021, KN539061.1_FG009, KN539067.1_FG019, KN539090.1_FG001, KN539090.1_FG004, KN539094.1_FG016, KN539095.1_FG013, KN539104.1_FG016, KN539114.1_FG009, KN539149.1_FG009, KN539171.1_FG002, KN539223.1_FG008, KN539230.1_FG011, KN539296.1_FG007, KN539312.1_FG006, KN539323.1_FG003, KN539349.1_FG001, KN539352.1_FG009, KN539359.1_FG008, KN539377.1_FG002,
KN539377.1_FG006, KN539386.1_FG009, KN539387.1_FG013, KN539394.1_FG007, KN539420.1_FG002, KN539421.1_FG012, KN539431.1_FG008, KN539533.1_FG004, KN539563.1_FG011, KN539598.1_FG007, KN539647.1_FG009, KN539704.1_FG005, KN539759.1_FG008, KN539797.1_FG001, KN539815.1_FG002, KN539823.1_FG006, KN539827.1_FG009, KN539828.1_FG009, KN539830.1_FG003, KN539856.1_FG002, KN539865.1_FG008, KN539896.1_FG005, KN539903.1_FG004, KN539976.1_FG005, KN540070.1_FG004,
KN540359.1_FG003, KN540410.1_FG004, KN540558.1_FG003, KN540622.1_FG002, KN540666.1_FG003, KN540765.1_FG003, KN541169.1_FG002, KN541430.1_FG001, KN541503.1_FG005, KN541651.1_FG003, KN541830.1_FG002, KN542176.1_FG002, KN542268.1_FG001, KN542736.1_FG002
